L-serine biosynthesis in Acinetobacter parvus DSM 16617 = CIP 108168

Class: Amino-acid biosynthesis. Proteins placed by automatic annotation (unreviewed entries).

Sub-pathway: L-serine from 3-phospho-D-glycerate
Step 1 of 3: phosphoglycerate dehydrogenase (EC 1.1.1.95); 2-oxoglutarate reductase (EC 1.1.1.399). Genes: F988_02543 (N8RIP4)
  (2R)-3-phosphoglycerate + NAD(+) = 3-phosphooxypyruvate + NADH + H(+) [RHEA:12641]
  (R)-2-hydroxyglutarate + NAD(+) = 2-oxoglutarate + NADH + H(+) [RHEA:49612]
Step 2 of 3: phosphoserine transaminase (EC 2.6.1.52). Genes: serC (F988_01930, N8RQA7)
  O-phospho-L-serine + 2-oxoglutarate = 3-phosphooxypyruvate + L-glutamate [RHEA:14329]
  4-(phosphooxy)-L-threonine + 2-oxoglutarate = (R)-3-hydroxy-2-oxo-4-phosphooxybutanoate + L-glutamate [RHEA:16573]
Step 3 of 3: phosphoserine phosphatase (EC 3.1.3.3). Genes: F988_02743 (N8RM09)
  O-phospho-L-serine + H2O = L-serine + phosphate [RHEA:21208]
  O-phospho-D-serine + H2O = D-serine + phosphate [RHEA:24873]
